MapMan bin: Cell cycle organisation > cytokinesis > phragmoplast disassembly
Species: Medicago truncatula
Database: MapMan bin assignment (PLAZA 5.0)
Identifier: 13.4.4
Parent bin: Cell cycle organisation > cytokinesis
Child terms with annotated genes: Cell cycle organisation > cytokinesis > phragmoplast disassembly > NACK-PQR signalling pathway (13); Cell cycle organisation > cytokinesis > phragmoplast disassembly > Katanin ATP-dependent microtubule severing complex (3)

Cell cycle organisation > cytokinesis > phragmoplast disassembly > NACK-PQR signalling pathway (13):
Medtr1g105290, Medtr8g098845, Medtr8g028720, Medtr5g010030, Medtr4g061130, Medtr6g090470, Medtr4g087620, Medtr4g061320, Medtr7g113490, Medtr4g124650, Medtr7g078690, Medtr4g125800, Medtr2g040510

Cell cycle organisation > cytokinesis > phragmoplast disassembly > Katanin ATP-dependent microtubule severing complex (3):
Medtr6g004040, Medtr2g012630, Medtr4g011810
